Phosphatidylglycerol biosynthesis in Legionella spiritensis

Class: Phospholipid metabolism. Proteins placed by automatic annotation (unreviewed entries).

Sub-pathway: phosphatidylglycerol from CDP-diacylglycerol
Step 2 of 2: phosphatidylglycerophosphatase (EC 3.1.3.27). Genes: pgpA (Lspi_2606, A0A0W0YWZ2)
  a 1,2-diacyl-sn-glycero-3-phospho-(1'-sn-glycero-3'-phosphate) + H2O = a 1,2-diacyl-sn-glycero-3-phospho-(1'-sn-glycerol) + phosphate [RHEA:33751]
